# Cell wall organisation > pectin > modification and degradation > pectin-dependent cell adhesion > regulatory protein (ELMO)

Organism: Beta vulgaris subsp. vulgaris
Source: MapMan bin assignment (MapMan store resource 534)

Genes assigned to this bin (4):
- bv8_192490_aptk
- bv9_207690_djmi
- bv9_223230_ziug
- bv_013320_idjp

Identifier: 21.3.5.5.5
Parent bin: Cell wall organisation > pectin > modification and degradation > pectin-dependent cell adhesion
